A KEGG organism pathway
Organism: Devosia algicola (Prokaryotes > Bacteria > Alphaproteobacteria > Devosia)
Genes are placed on KEGG's reference pathway by orthology. The organism may not use every step.

[Genes]
  PSQ19_10050: long-chain fatty acid--CoA ligase [K01897; EC 6.2.1.3]
  PSQ19_06650: NADP-dependent isocitrate dehydrogenase [K00031; EC 1.1.1.42]
  PSQ19_07375: catalase [K03781; EC 1.11.1.6]
  PSQ19_00290: superoxide dismutase [K04564; EC 1.15.1.1]

The pathway described above: Peroxisome - Devosia algicola
KEGG pathway dag04146
Class: Cellular Processes > Transport and catabolism
